Organism: Roseisalinus antarcticus. Proteins placed by automatic annotation (unreviewed entries).

Sub-pathway: acetyl-CoA from acetate
Step 1 of 2: acetate kinase (EC 2.7.2.1). Genes: ackA (ROA7023_01386, A0A1Y5SBU2)
  acetate + ATP = acetyl phosphate + ADP [RHEA:11352]

Pathway: acetyl-CoA biosynthesis (metabolic intermediate biosynthesis) in Roseisalinus antarcticus.
